Roseitalea-porphyridii (paromita98/RECONSTRUCTION-OF-GENOME-SCALE-METABOLIC-MODEL): all-trans-farnesol biosynthesis
Organism: Roseitalea porphyridii
4 reactions.

1. Isopentenyl-diphosphate delta3-delta2-isomerase (rxn00830_c0), EC 5.3.3.2
   Isopentenyldiphosphate ⇌ DMAPP  (cytosol)

2. Dimethylallyl-diphosphate:isopentenyl-diphosphate (rxn01213_c0), EC 2.5.1.1
   Isopentenyldiphosphate + DMAPP ⇌ PPi + H+ + Geranyldiphosphate  (cytosol)

3. Geranyl-diphosphate:isopentenyl-diphosphate geranyltrans-transferase (rxn01466_c0), EC 2.5.1.10
   Isopentenyldiphosphate + Geranyldiphosphate → PPi + H+ + Farnesyldiphosphate  (cytosol)

4. Isopentenyl phosphate isomerase (rxn13773_c0), EC 5.3.3.2
   Isopentenyl phosphate ⇌ DMAP  (cytosol)